One subsystem of EMBL GEMs Lysinibacillus odysseyi 34hs 1 NBRC 100172, a genome-scale metabolic model of Lysinibacillus odysseyi 34hs 1 NBRC 100172: 20 reactions and 14 genes.
The model file names no subsystems; reactions are grouped by the subsystem or pathway that their identifiers have in BiGG, VMH, KEGG or MetaCyc, so a group may be only a fragment of its pathway.

1. 3-hydroxyisobutyryl-CoA hydrolase, EC 3.1.2.4
   H2O + (S)-3-Hydroxyisobutyryl-CoA => CoA + H+ + 3-Hydroxy-2-methylpropanoate  (cytosol)

2. 3-hydroxyisobutyrate dehydrogenase, EC 1.1.1.35
   NAD+ + 3-Hydroxy-2-methylpropanoate => H+ + NADH + (S)-Methylmalonate semialdehyde  (cytosol)

3. Acetolactate synthase, EC 2.2.1.6
   H+ + 2 Pyruvate => (S)-2-Acetolactate + CO2  (cytosol)
   Genes: WP_036159436.1 and WP_052125027.1

4. Ketol-acid reductoisomerase (2,3-dihydroxy-3-methylbutanoate), EC 1.1.1.86
   (R)-2,3-Dihydroxy-3-methylbutanoate + NADP+ <=> (S)-2-Acetolactate + H+ + NADPH  (cytosol)
   Genes: WP_036159435.1

5. Acyl CoA dehydrogenase  isobutyryl CoA, EC 1.3.99.2
   O2 + 2 Isobutyryl-CoA => 2 H2O + 2 2-Methylprop-2-enoyl-CoA  (cytosol)
   Genes: WP_036153497.1 or WP_036156988.1 or WP_036159229.1

6. Dihydroxy-acid dehydratase (2,3-dihydroxy-3-methylbutanoate), EC 4.2.1.9
   (R)-2,3-Dihydroxy-3-methylbutanoate => 3-Methyl-2-oxobutanoate + H2O  (cytosol)
   Genes: WP_036159438.1

7. 2-isopropylmalate synthase, EC 2.3.3.13
   3-Methyl-2-oxobutanoate + Acetyl-CoA + H2O => 3-Carboxy-3-hydroxy-4-methylpentanoate + CoA + H+  (cytosol)
   Genes: WP_036159433.1

8. 2-isopropylmalate hydratase, EC 4.2.1.33
   2-Isopropylmaleate + H2O <=> 3-Carboxy-3-hydroxy-4-methylpentanoate  (cytosol)
   Genes: WP_036159428.1 and WP_036159430.1

9. Valine dehydrogenase, EC 1.4.1.23, 1.4.1.9
   H2O + NAD+ + L-Valine <=> 3-Methyl-2-oxobutanoate + H+ + NADH + Ammonium  (cytosol)
   Genes: WP_036158225.1

10. Valine transaminase, EC 2.6.1.6
   2-Oxoglutarate + L-Valine <=> 3-Methyl-2-oxobutanoate + L-Glutamate  (cytosol)
   Genes: WP_052124839.1

11. Isoleucine transaminase, EC 2.6.1.42
   2-Oxoglutarate + L-Isoleucine <=> (S)-3-Methyl-2-oxopentanoate + L-Glutamate  (cytosol)
   Genes: WP_052124839.1

12. Leucine transaminase, EC 2.6.1.67
   2-Oxoglutarate + L-Leucine <=> 4-Methyl-2-oxopentanoate + L-Glutamate  (cytosol)
   Genes: WP_052124839.1

13. L leucine dehydrogenase, EC 1.4.1.9
   H2O + L-Leucine + NAD+ <=> 4-Methyl-2-oxopentanoate + H+ + NADH + Ammonium  (cytosol)
   Genes: WP_036158225.1

14. 3-isopropylmalate dehydrogenase, EC 1.1.1.85
   3-Carboxy-2-hydroxy-4-methylpentanoate + NAD+ => 3-Carboxy-4-methyl-2-oxopentanoate + H+ + NADH  (cytosol)
   Genes: WP_036159431.1

15. 2-Oxo-4-methyl-3-carboxypentanoate decarboxylation, EC 1.1.1.85
   3-Carboxy-4-methyl-2-oxopentanoate + H+ => 4-Methyl-2-oxopentanoate + CO2  (cytosol)
   Genes: none (spontaneous)

16. 3-isopropylmalate dehydratase, EC 4.2.1.33
   3-Carboxy-2-hydroxy-4-methylpentanoate <=> 2-Isopropylmaleate + H2O  (cytosol)
   Genes: WP_036159428.1 and WP_036159430.1

17. L-threonine deaminase, EC 4.3.1.19
   L-Threonine => 2-Oxobutanoate + Ammonium  (cytosol)
   Genes: WP_036153188.1

18. 2-aceto-2-hydroxybutanoate synthase, EC 2.2.1.6
   2-Oxobutanoate + H+ + Pyruvate => (S)-2-Aceto-2-hydroxybutanoate + CO2  (cytosol)
   Genes: WP_036159436.1 and WP_052125027.1

19. Ketol-acid reductoisomerase (2-Acetolactate), EC 1.1.1.86
   (S)-2-Aceto-2-hydroxybutanoate + H+ + NADPH <=> (R)-2,3-Dihydroxy-3-methylpentanoate + NADP+  (cytosol)
   Genes: WP_036159435.1

20. Dihydroxy-acid dehydratase (2,3-dihydroxy-3-methylpentanoate), EC 4.2.1.9
   (R)-2,3-Dihydroxy-3-methylpentanoate => (S)-3-Methyl-2-oxopentanoate + H2O  (cytosol)
   Genes: WP_036159438.1

Genes: WP_036159436.1, WP_052125027.1, WP_036153497.1, WP_036156988.1, WP_036159229.1, WP_036159438.1, WP_052124839.1, WP_036159431.1, WP_036159428.1, WP_036159430.1, WP_036159433.1, WP_036159435.1, WP_036158225.1, WP_036153188.1

Subsystem: Valine, leucine, and isoleucine metabolism